Pyridoxine 5'-phosphate biosynthesis in Desulfobotulus alkaliphilus

Class: Cofactor biosynthesis. Proteins placed by automatic annotation (unreviewed entries).

Sub-pathway: pyridoxine 5'-phosphate from D-erythrose 4-phosphate
Step 3 of 5: phosphoserine transaminase (EC 2.6.1.52). Genes: serC (LZ24_01044, A0A562S003)
  O-phospho-L-serine + 2-oxoglutarate = 3-phosphooxypyruvate + L-glutamate [RHEA:14329]
  4-(phosphooxy)-L-threonine + 2-oxoglutarate = (R)-3-hydroxy-2-oxo-4-phosphooxybutanoate + L-glutamate [RHEA:16573]
Step 4 of 5: 4-hydroxythreonine-4-phosphate dehydrogenase (EC 1.1.1.262). Genes: pdxA (LZ24_02202, A0A562RNV7)
  4-(phosphooxy)-L-threonine + NAD(+) = 3-amino-2-oxopropyl phosphate + CO2 + NADH [RHEA:32275]
Step 5 of 5: pyridoxine 5'-phosphate synthase (EC 2.6.99.2). Genes: pdxJ (LZ24_01942, A0A562RRF5)
  3-amino-2-oxopropyl phosphate + 1-deoxy-D-xylulose 5-phosphate = pyridoxine 5'-phosphate + phosphate + 2 H2O + H(+) [RHEA:15265]
